A KEGG organism pathway
Organism: Rubrobacter tropicus (Prokaryotes > Bacteria > Actinomycetota > Rubrobacter)
Projected from a reference pathway through KEGG orthologs, so not all of it need apply to this organism.

## Reactions
- L-Tyrosine <=> 3-(4-Hydroxyphenyl)pyruvate. L-Tyrosine + 2-Oxoglutarate <=> 3-(4-Hydroxyphenyl)pyruvate + L-Glutamate (R00734, EC 2.6.1.9). Catalysed by histidinol-phosphate aminotransferase: GBA63_01390, GBA63_14995.
- Prephenate => 3-(4-Hydroxyphenyl)pyruvate. Prephenate + NAD+ <=> 3-(4-Hydroxyphenyl)pyruvate + CO2 + NADH + H+ (R01728, EC 1.3.1.12). Catalysed by prephenate dehydrogenase: GBA63_15000.

This pathway is Novobiocin biosynthesis - Rubrobacter tropicus.
KEGG pathway rub00401
Class: Metabolism > Biosynthesis of other secondary metabolites
